L-arginine biosynthesis in Chloracidobacterium thermophilum B

Class: Amino-acid biosynthesis. Proteins placed by automatic annotation (unreviewed entries).

Sub-pathway: N(2)-acetyl-L-ornithine from L-glutamate
Step 2 of 4: acetylglutamate kinase (EC 2.7.2.8). Genes: argB (Cabther_B0220, G2LKD6)
  N-acetyl-L-glutamate + ATP = N-acetyl-L-glutamyl 5-phosphate + ADP [RHEA:14629]
Step 3 of 4: N-acetyl-gamma-glutamyl-phosphate reductase (EC 1.2.1.38). Genes: argC (Cabther_B0218, G2LKD4)
  N-acetyl-L-glutamate 5-semialdehyde + phosphate + NADP(+) = N-acetyl-L-glutamyl 5-phosphate + NADPH + H(+) [RHEA:21588]

Sub-pathway: carbamoyl phosphate from bicarbonate
Step 1 of 1: carbamoyl-phosphate synthase (glutamine-hydrolyzing) (EC 6.3.5.5). Genes: carA (Cabther_A2012, G2LIY9)
  hydrogencarbonate + L-glutamine + 2 ATP + H2O = carbamoyl phosphate + L-glutamate + 2 ADP + phosphate + 2 H(+) [RHEA:18633]
  L-glutamine + H2O = L-glutamate + NH4(+) [RHEA:15889]
Step 1 of 1: carbamoyl-phosphate synthase (glutamine-hydrolyzing) (EC 6.3.5.5); carbamoyl-phosphate synthase (ammonia) (EC 6.3.4.16). Genes: carB (Cabther_A1794, G2LF07)
  hydrogencarbonate + L-glutamine + 2 ATP + H2O = carbamoyl phosphate + L-glutamate + 2 ADP + phosphate + 2 H(+) [RHEA:18633]
  hydrogencarbonate + NH4(+) + 2 ATP = carbamoyl phosphate + 2 ADP + phosphate + 2 H(+) [RHEA:18029]

Sub-pathway: L-arginine from L-ornithine and carbamoyl phosphate
Step 2 of 3: argininosuccinate synthase (EC 6.3.4.5). Genes: argG (Cabther_B0214, G2LKD0)
  L-citrulline + L-aspartate + ATP = 2-(N(omega)-L-arginino)succinate + AMP + diphosphate + H(+) [RHEA:10932]
Step 3 of 3: argininosuccinate lyase (EC 4.3.2.1). Genes: argH (Cabther_B0216, G2LKD2)
  2-(N(omega)-L-arginino)succinate = fumarate + L-arginine [RHEA:24020]

Not placed at a step:
Other members. Genes: argR (Cabther_B0213, G2LKC9)
